Organism: Cristinia sonorae. Proteins placed by automatic annotation (unreviewed entries).

Sub-pathway: (S)-dihydroorotate from bicarbonate
Step 2 of 3: aspartate carbamoyltransferase (EC 2.1.3.2); carbamoyl-phosphate synthase (glutamine-hydrolyzing) (EC 6.3.5.5); carbamoyl-phosphate synthase (ammonia) (EC 6.3.4.16); glutaminase (EC 3.5.1.2). Genes: BXZ70DRAFT_1004795 (A0A8K0XT63)
  carbamoyl phosphate + L-aspartate = N-carbamoyl-L-aspartate + phosphate + H(+) [RHEA:20013]
  hydrogencarbonate + L-glutamine + 2 ATP + H2O = carbamoyl phosphate + L-glutamate + 2 ADP + phosphate + 2 H(+) [RHEA:18633]
  hydrogencarbonate + NH4(+) + 2 ATP = carbamoyl phosphate + 2 ADP + phosphate + 2 H(+) [RHEA:18029]
  L-glutamine + H2O = L-glutamate + NH4(+) [RHEA:15889]

Sub-pathway: orotate from (S)-dihydroorotate (quinone route)
Step 1 of 1: dihydroorotate dehydrogenase (quinone) (EC 1.3.5.2). Genes: BXZ70DRAFT_885119 (A0A8K0UYL4)
  (S)-dihydroorotate + a quinone = orotate + a quinol [RHEA:30187]

Sub-pathway: UMP from orotate
Step 2 of 2: orotidine-5'-phosphate decarboxylase (EC 4.1.1.23). Genes: BXZ70DRAFT_886350 (A0A8K0UWU2)
  orotidine 5'-phosphate + H(+) = UMP + CO2 [RHEA:11596]

Not placed at a step:
Other members. Genes: BXZ70DRAFT_908606 (A0A8K0UKT2), BXZ70DRAFT_892065 (A0A8K0UQD0), BXZ70DRAFT_891625 (A0A8K0UQQ5)

Pathway: UMP biosynthesis via de novo pathway (pyrimidine metabolism) in Cristinia sonorae.
